Phenylalanine metabolism - Tenacibaculum todarodis
KEGG pathway ten00360
Organism: Tenacibaculum todarodis (Prokaryotes > Bacteria > Bacteroidota > Tenacibaculum)
The steps and any description are KEGG's general ones. This genome's genes are matched to them by orthology.
Only part of this genome's gene assignments is listed here.
Class: Metabolism > Amino acid metabolism

[Reactions]
Phenylacetyl-CoA => 2-(1,2-Epoxy-1,2-dihydrophenyl)acetyl-CoA. Phenylacetyl-CoA + Oxygen + NADPH + H+ <=> 2-(1,2-Epoxy-1,2-dihydrophenyl)acetyl-CoA + H2O + NADP+ (R09838, EC 1.14.13.149). Catalysed by ring-1,2-phenylacetyl-CoA epoxidase subunit PaaE: LPB136_11540.
(3S)-3-Hydroxyadipyl-CoA => 3-Oxoadipyl-CoA. (3S)-3-Hydroxyadipyl-CoA + NAD+ <=> 3-Oxoadipyl-CoA + NADH + H+ (R06941, EC 1.1.1.157). Catalysed by 3-hydroxybutyryl-CoA dehydrogenase: LPB136_05485.
Phenylpyruvate <=> L-Phenylalanine. L-Phenylalanine + 2-Oxoglutarate <=> Phenylpyruvate + L-Glutamate (R00694, EC 2.6.1.1, 2.6.1.9). Catalysed by aspartate aminotransferase: LPB136_05165, LPB136_09715; histidinol-phosphate aminotransferase: LPB136_03835.
D-Phenylalanine => Phenylpyruvate. D-Phenylalanine + H2O + Quinone <=> Phenylpyruvate + Ammonia + Hydroquinone (R01374, EC 1.4.5.1). Catalysed by D-amino-acid dehydrogenase: LPB136_08455.
Phenylpyruvate => 2-Hydroxyphenylacetate. Phenylpyruvate + Oxygen <=> 2-Hydroxyphenylacetate + CO2 (R01372, EC 1.13.11.27). Catalysed by 4-hydroxyphenylpyruvate dioxygenase: LPB136_10000.
2-Phenylacetamide => Phenylacetic acid. 2-Phenylacetamide + H2O <=> Phenylacetic acid + Ammonia (R02540, EC 3.5.1.4). Catalysed by amidase: LPB136_02335.
L-Phenylalanine => 2-Phenylacetamide. L-Phenylalanine + Oxygen <=> 2-Phenylacetamide + CO2 (R00698, EC 1.11.1.21). Catalysed by catalase-peroxidase: LPB136_00810.
L-Phenylalanine => L-Tyrosine. Tetrahydrobiopterin + L-Phenylalanine + Oxygen <=> Dihydrobiopterin + L-Tyrosine + H2O (R01795, EC 1.14.16.1). Catalysed by phenylalanine-4-hydroxylase: LPB136_09190.
